A KEGG organism pathway
Organism: Brachyspira hampsonii (Prokaryotes > Bacteria > Spirochaetota > Brachyspira)
The steps and any description are KEGG's general ones. This genome's genes are matched to them by orthology.

## Reactions
* O-Phospho-4-hydroxy-L-threonine => 4-Hydroxy-L-threonine. O-Phospho-4-hydroxy-L-threonine + H2O <=> 4-Hydroxy-L-threonine + Orthophosphate (R05086, EC 4.2.3.1). Catalysed by threonine synthase: BHAMNSH16_01060.
* Pyridoxal => Pyridoxal phosphate. ATP + Pyridoxal <=> ADP + Pyridoxal phosphate (R00174, EC 2.7.1.35). Catalysed by pyridoxine kinase: BHAMNSH16_13210.
* Pyridoxine => Pyridoxine phosphate. ATP + Pyridoxine <=> ADP + Pyridoxine phosphate (R01909, EC 2.7.1.35). Catalysed by pyridoxine kinase: BHAMNSH16_13210.
* Pyridoxamine => Pyridoxamine phosphate. ATP + Pyridoxamine <=> ADP + Pyridoxamine phosphate (R02493, EC 2.7.1.35). Catalysed by pyridoxine kinase: BHAMNSH16_13210.

Name of this pathway: Vitamin B6 metabolism - Brachyspira hampsonii
KEGG pathway bhp00750
Class: Metabolism > Metabolism of cofactors and vitamins
